# Base excision repair - Candidatus Chromulinivorax destructor
KEGG pathway cdes03410
Organism: Candidatus Chromulinivorax destructor (Prokaryotes > Bacteria > Bacteria incertae sedis > Chromulinivorax)
Projected from a reference pathway through KEGG orthologs, so not all of it need apply to this organism.
Only part of this genome's gene assignments is listed here.
Class: Genetic Information Processing > Replication and repair

Genes:
C0J27_03300: deoxyribonuclease IV [K01151; EC 3.1.21.2]
recJ (C0J27_04695): single-stranded-DNA-specific exonuclease [K07462; EC 3.1.-.-]
